Biotin biosynthesis in Tissierella praeacuta DSM 18095

Class: Cofactor biosynthesis. Proteins placed by automatic annotation (unreviewed entries).

Sub-pathway: 7,8-diaminononanoate from 8-amino-7-oxononanoate (SAM route)
Step 1 of 1: adenosylmethionine--8-amino-7-oxononanoate transaminase (EC 2.6.1.62). Genes: bioA (SAMN02745784_02660, A0A1M4YIM3)
  (8S)-8-amino-7-oxononanoate + S-adenosyl-L-methionine = S-adenosyl-4-methylsulfanyl-2-oxobutanoate + (7R,8S)-7,8-diammoniononanoate [RHEA:16861]

Sub-pathway: biotin from 7,8-diaminononanoate
Step 1 of 2: dethiobiotin synthase (EC 6.3.3.3). Genes: bioD (SAMN02745784_02659, A0A1M4YJ74)
  (7R,8S)-7,8-diammoniononanoate + CO2 + ATP = (4R,5S)-dethiobiotin + ADP + phosphate + 3 H(+) [RHEA:15805]
  (7R,8S)-8-amino-7-(carboxyamino)nonanoate + ATP = (4R,5S)-dethiobiotin + ADP + phosphate + H(+) [RHEA:63684]
Step 2 of 2: biotin synthase (EC 2.8.1.6). Genes: bioB (SAMN02745784_02658, A0A1M4YIW5)
  (4R,5S)-dethiobiotin + (sulfur carrier)-SH + 2 reduced [2Fe-2S]-[ferredoxin] + 2 S-adenosyl-L-methionine = (sulfur carrier)-H + biotin + 2 5'-deoxyadenosine + 2 L-methionine + 2 oxidized [2Fe-2S]-[ferredoxin] [RHEA:22060]

Not placed at a step:
Member: 8-amino-7-oxononanoate synthase (EC 2.3.1.47). Genes: SAMN02745784_01645 (A0A1M4W035)
  6-carboxyhexanoyl-[ACP] + L-alanine + H(+) = (8S)-8-amino-7-oxononanoate + holo-[ACP] + CO2 [RHEA:42288]
